Glycolysis in Leucobacter massiliensis

Class: Carbohydrate degradation. Proteins placed by automatic annotation (unreviewed entries).

Sub-pathway: D-glyceraldehyde 3-phosphate and glycerone phosphate from D-glucose
Step 2 of 4: glucose-6-phosphate isomerase (EC 5.3.1.9). Genes: pgi (B4915_02860, A0A2S9QRS6)
  alpha-D-glucose 6-phosphate = beta-D-fructose 6-phosphate [RHEA:11816]
Step 3 of 4: 6-phosphofructokinase (EC 2.7.1.11). Genes: pfkA (B4915_12530, A0A2S9QKV9)
  beta-D-fructose 6-phosphate + ATP = beta-D-fructose 1,6-bisphosphate + ADP + H(+) [RHEA:16109]
Step 4 of 4: fructose-bisphosphate aldolase (EC 4.1.2.13). Genes: B4915_00255 (A0A2S9QSW6)
  beta-D-fructose 1,6-bisphosphate = D-glyceraldehyde 3-phosphate + dihydroxyacetone phosphate [RHEA:14729]

Sub-pathway: D-glyceraldehyde 3-phosphate from glycerone phosphate
Step 1 of 1: triose-phosphate isomerase (EC 5.3.1.1). Genes: tpiA (B4915_02875, A0A2S9QRR0)
  D-glyceraldehyde 3-phosphate = dihydroxyacetone phosphate [RHEA:18585]

Sub-pathway: pyruvate from D-glyceraldehyde 3-phosphate
Step 2 of 5: phosphoglycerate kinase (EC 2.7.2.3). Genes: pgk (B4915_02880, A0A2S9QR11)
  (2R)-3-phosphoglycerate + ATP = (2R)-3-phospho-glyceroyl phosphate + ADP [RHEA:14801]
Step 3 of 5: phosphoglycerate mutase (2,3-diphosphoglycerate-dependent) (EC 5.4.2.11); phosphoglycerate mutase (2,3-diphosphoglycerate-independent) (EC 5.4.2.12). Genes: gpmA (B4915_05875, A0A2S9QPY3)
  (2R)-2-phosphoglycerate = (2R)-3-phosphoglycerate [RHEA:15901]
Step 4 of 5: phosphopyruvate hydratase (EC 4.2.1.11). Genes: eno (B4915_06945, A0A2S9QM12)
  (2R)-2-phosphoglycerate = phosphoenolpyruvate + H2O [RHEA:10164]
Step 5 of 5: pyruvate kinase (EC 2.7.1.40). Genes: B4915_04745 (A0A2S9QQ78)
  pyruvate + ATP = phosphoenolpyruvate + ADP + H(+) [RHEA:18157]
